Glycolysis in Pseudomonas silesiensis

Class: Carbohydrate degradation. Proteins placed by automatic annotation (unreviewed entries).

Sub-pathway: D-glyceraldehyde 3-phosphate and glycerone phosphate from D-glucose
Step 2 of 4: glucose-6-phosphate isomerase (EC 5.3.1.9). Genes: pgi (PMA3_03445, A0A191YNB4), pgi (PMA3_18175, A0A191YVP3)
  alpha-D-glucose 6-phosphate = beta-D-fructose 6-phosphate [RHEA:11816]
Step 4 of 4: fructose-bisphosphate aldolase (EC 4.1.2.13). Genes: PMA3_28170 (A0A191Z1I2)
  beta-D-fructose 1,6-bisphosphate = D-glyceraldehyde 3-phosphate + dihydroxyacetone phosphate [RHEA:14729]

Sub-pathway: D-glyceraldehyde 3-phosphate from glycerone phosphate
Step 1 of 1: triose-phosphate isomerase (EC 5.3.1.1). Genes: tpiA (PMA3_25500, A0A191YZL7)
  D-glyceraldehyde 3-phosphate = dihydroxyacetone phosphate [RHEA:18585]

Sub-pathway: pyruvate from D-glyceraldehyde 3-phosphate
Step 2 of 5: phosphoglycerate kinase (EC 2.7.2.3). Genes: pgk (PMA3_28185, A0A191Z1K4)
  (2R)-3-phosphoglycerate + ATP = (2R)-3-phospho-glyceroyl phosphate + ADP [RHEA:14801]
Step 3 of 5: phosphoglycerate mutase (2,3-diphosphoglycerate-dependent) (EC 5.4.2.11); phosphoglycerate mutase (2,3-diphosphoglycerate-independent) (EC 5.4.2.12). Genes: gpmI (PMA3_01130, A0A191YLR9)
  (2R)-2-phosphoglycerate = (2R)-3-phosphoglycerate [RHEA:15901]
Step 4 of 5: phosphopyruvate hydratase (EC 4.2.1.11). Genes: eno (PMA3_04920, A0A191YP89)
  (2R)-2-phosphoglycerate = phosphoenolpyruvate + H2O [RHEA:10164]
Step 5 of 5: pyruvate kinase (EC 2.7.1.40). Genes: PMA3_23430 (A0A191YYZ7)
  pyruvate + ATP = phosphoenolpyruvate + ADP + H(+) [RHEA:18157]
